Organism: Actinidia chinensis
Source: MapMan bin assignment (PLAZA 5.0)

Genes assigned to this bin (2):
- Actinidia40102
- Actinidia04499

MapMan bin: Redox homeostasis > ascorbate-based redox regulation > ascorbate metabolism > L-galactose biosynthesis pathway > GDP-D-mannose-epimerase (GME)
Identifier: 10.5.6.1.4
Parent bin: Redox homeostasis > ascorbate-based redox regulation > ascorbate metabolism > L-galactose biosynthesis pathway
